Glycolysis in Nocardiopsis dassonvillei subsp. dassonvillei DSM 43111

Class: Carbohydrate degradation. Proteins placed by automatic annotation (unreviewed entries).

Sub-pathway: D-glyceraldehyde 3-phosphate and glycerone phosphate from D-glucose
Step 2 of 4: glucose-6-phosphate isomerase (EC 5.3.1.9). Genes: pgi (Ndas_2589, D7AXV3)
  alpha-D-glucose 6-phosphate = beta-D-fructose 6-phosphate [RHEA:11816]
Step 3 of 4: diphosphate--fructose-6-phosphate 1-phosphotransferase (EC 2.7.1.90). Genes: pfp (Ndas_3121, D7B273)
  beta-D-fructose 6-phosphate + diphosphate = beta-D-fructose 1,6-bisphosphate + phosphate + H(+) [RHEA:13613]
Step 4 of 4: fructose-bisphosphate aldolase (EC 4.1.2.13). Genes: Ndas_4633 (D7AZ39)
  beta-D-fructose 1,6-bisphosphate = D-glyceraldehyde 3-phosphate + dihydroxyacetone phosphate [RHEA:14729]

Sub-pathway: D-glyceraldehyde 3-phosphate from glycerone phosphate
Step 1 of 1: triose-phosphate isomerase (EC 5.3.1.1). Genes: tpiA (Ndas_3008, D7B1J2)
  D-glyceraldehyde 3-phosphate = dihydroxyacetone phosphate [RHEA:18585]

Sub-pathway: pyruvate from D-glyceraldehyde 3-phosphate
Step 2 of 5: phosphoglycerate kinase (EC 2.7.2.3). Genes: pgk (Ndas_3009, D7B1J3)
  (2R)-3-phosphoglycerate + ATP = (2R)-3-phospho-glyceroyl phosphate + ADP [RHEA:14801]
Step 3 of 5: phosphoglycerate mutase (2,3-diphosphoglycerate-dependent) (EC 5.4.2.11); phosphoglycerate mutase (2,3-diphosphoglycerate-independent) (EC 5.4.2.12). Genes: gpmA (Ndas_4338, D7AW67)
  (2R)-2-phosphoglycerate = (2R)-3-phosphoglycerate [RHEA:15901]
Step 4 of 5: phosphopyruvate hydratase (EC 4.2.1.11). Genes: eno (Ndas_0069, D7B6W7)
  (2R)-2-phosphoglycerate = phosphoenolpyruvate + H2O [RHEA:10164]
Step 5 of 5: pyruvate kinase (EC 2.7.1.40). Genes: Ndas_3162 (D7B2B3)
  pyruvate + ATP = phosphoenolpyruvate + ADP + H(+) [RHEA:18157]
